One subsystem of 2725493.3 (emmamglass/ProbioticsAndWomensHealth), a genome-scale metabolic model of Brevundimonas huaxiensis: 8 reactions and 11 genes.
The model file names no subsystems; reactions are grouped by the subsystem or pathway that their identifiers have in BiGG, VMH, KEGG or MetaCyc, so a group may be only a fragment of its pathway.
Identifiers like bvc:CEP68_03235 are KEGG genes, often of other species, which seem to stand in for this genome's matching genes.

- Pyruvate + H+ + Glyceraldehyde3-phosphate => 1-deoxy-D-xylulose5-phosphate + CO2 in the cytosol. 1-Deoxy-D-Xylulose-5-Phosphate Synthase (EC 2.2.1.7), encoded by bvc:CEP68_03235.
- Glycine => Iminoglycine + 2 H+ in the cytosol. glycine oxidase (EC 1.4.3.19), encoded by brl:BZG35_07095 or brev:E7T10_08230.
- Toxopyrimidine + ATP <=> ADP + H+ + 4-Amino-5-phosphomethyl-2-methylpyrimidine in the cytosol. Hydroxymethylpyrimidine Kinase (Phosphorylating) (EC 2.7.1.49), encoded by bvc:CEP68_11240.
- 4-Amino-5-phosphomethyl-2-methylpyrimidine + ATP <=> ADP + 4-Amino-2-methyl-5-diphosphomethylpyrimidine in the cytosol. Hydroxymethylpyrimidine Phosphokinase (EC 2.7.4.7), encoded by bvc:CEP68_11240.
- 4-Methyl-5--2-phosphoethyl-thiazole + 4-Amino-2-methyl-5-diphosphomethylpyrimidine + H+ <=> Thiamine phosphate + PPi in the cytosol. Tmp-Ppase (EC 2.5.1.3), encoded by brev:E7T10_01575 or brg:A4249_08815 or xya:ET471_11430.
- ATP + Thiamine phosphate => ADP + TPP in the cytosol. ATP:thiamin-phosphate phosphotransferase (EC 2.7.4.16), encoded by dvn:HQ394_00345 or brev:E7T10_09520.
- H2O + TPP <=> Phosphate + H+ + Thiamine phosphate in the cytosol. Thiamin Diphosphate Phosphohydrolase (EC 3.6.1.15), encoded by psuu:Psuf_007680.
- H2O + Thiamine phosphate => Thiamin + Phosphate + H+ in the cytosol. Rxnqt-4191.D (EC 3.1.3.-, 3.1.3.100, 3.1.3.2), encoded by psuu:Psuf_007680 or bba:Bd3653.

Subsystem: Thiamine metabolism